One subsystem of Minicystis-rosea (paromita98/RECONSTRUCTION-OF-GENOME-SCALE-METABOLIC-MODEL), a genome-scale metabolic model of Minicystis rosea: 81 reactions and 7 genes.

1. Succinyl-CoA:acetyl-CoA C-acyltransferase, EC 2.3.1.16
   CoA + 3-Oxoadipyl-CoA => Acetyl-CoA + Succinyl-CoA  (cytosol)
   Genes: NZ_CP016211_1_11582027_11580759 or NZ_CP016211_1_11746263_11747450
   KEGG R00829; MetaNetX MNXR94967

2. acetyl-CoA:propanoyl-CoA 2-C-acetyltransferase, EC 2.3.1.16
   Acetyl-CoA + Propionyl-CoA <=> CoA + 2-Methylacetoacetyl-CoA  (cytosol)
   Genes: NZ_CP016211_1_11582027_11580759 or NZ_CP016211_1_11746263_11747450
   KEGG R00927; MetaNetX MNXR95195

3. butanoyl-CoA:acetyl-CoA C-butanoyltransferase, EC 2.3.1.16, 2.3.1.9
   Acetyl-CoA + Butyryl-CoA <=> CoA + 3-Oxohexanoyl-CoA  (cytosol)
   Genes: NZ_CP016211_1_11582027_11580759 or NZ_CP016211_1_11746263_11747450
   KEGG R01177; MetaNetX MNXR95196

4. (S)-Hydroxyhexanoyl-CoA:NAD+ oxidoreductase, EC 1.1.1.35
   NAD + (S)-Hydroxyhexanoyl-CoA <=> H+ + NADH + 3-Oxohexanoyl-CoA  (cytosol)
   Genes: NZ_CP016211_1_11580693_11578555 or NZ_CP016211_1_3588381_3586222
   KEGG R04748; MetaNetX MNXR100543

5. Octanoyl-CoA:acetyl-CoA C-acyltransferase, EC 2.3.1.16
   Acetyl-CoA + Octanoyl-CoA <=> CoA + 3-Oxodecanoyl-CoA  (cytosol)
   Genes: NZ_CP016211_1_11582027_11580759 or NZ_CP016211_1_11746263_11747450
   KEGG R03778; MetaNetX MNXR95198

6. (S)-Hydroxydecanoyl-CoA:NAD+ oxidoreductase, EC 1.1.1.35
   NAD + (S)-Hydroxydecanoyl-CoA <=> H+ + NADH + 3-Oxodecanoyl-CoA  (cytosol)
   Genes: NZ_CP016211_1_11580693_11578555 or NZ_CP016211_1_3588381_3586222
   KEGG R04743; MetaNetX MNXR100545

7. myristoyl-CoA:acetylCoA C-myristoyltransferase, EC 2.3.1.16
   Acetyl-CoA + Myristoyl-CoA <=> CoA + 3-Oxopalmitoyl-CoA  (cytosol)
   Genes: NZ_CP016211_1_11582027_11580759 or NZ_CP016211_1_11746263_11747450
   KEGG R03991; MetaNetX MNXR95203

8. (S)-3-Hydroxyhexadecanoyl-CoA:NAD+ oxidoreductase, EC 1.1.1.35
   NAD + (S)-3-Hydroxyhexadecanoyl-CoA <=> H+ + NADH + 3-Oxopalmitoyl-CoA  (cytosol)
   Genes: NZ_CP016211_1_11580693_11578555 or NZ_CP016211_1_3588381_3586222
   KEGG R04737; MetaNetX MNXR100548

9. Decanoyl-CoA:acetyl-CoA C-acyltransferase, EC 2.3.1.16
   Acetyl-CoA + Decanoyl-CoA <=> CoA + 3-Oxododecanoyl-CoA  (cytosol)
   Genes: NZ_CP016211_1_11582027_11580759 or NZ_CP016211_1_11746263_11747450
   KEGG R04742; MetaNetX MNXR95200

10. (S)-3-Hydroxydodecanoyl-CoA:NAD+ oxidoreductase, EC 1.1.1.35
   NAD + (S)-3-Hydroxydodecanoyl-CoA <=> H+ + NADH + 3-Oxododecanoyl-CoA  (cytosol)
   Genes: NZ_CP016211_1_11580693_11578555 or NZ_CP016211_1_3588381_3586222
   KEGG R04741; MetaNetX MNXR100546

11. Hexanoyl-CoA:acetyl-CoA C-acyltransferase, EC 2.3.1.16
   Acetyl-CoA + Hexanoyl-CoA <=> CoA + 3-Oxooctanoyl-CoA  (cytosol)
   Genes: NZ_CP016211_1_11582027_11580759 or NZ_CP016211_1_11746263_11747450
   KEGG R04747; MetaNetX MNXR109092

12. (S)-Hydroxyoctanoyl-CoA:NAD+ oxidoreductase, EC 1.1.1.35
   NAD + (S)-Hydroxyoctanoyl-CoA <=> H+ + NADH + 3-Oxooctanoyl-CoA  (cytosol)
   Genes: NZ_CP016211_1_11580693_11578555 or NZ_CP016211_1_3588381_3586222
   KEGG R04745; MetaNetX MNXR100544

13. rxn03796, EC 2.3.1.16
   CoA + Benzoyl acetyl-CoA <=> H+ + Acetyl-CoA + Benzoyl-CoA  (cytosol)
   Genes: NZ_CP016211_1_11582027_11580759 or NZ_CP016211_1_11746263_11747450
   KEGG R05506; MetaNetX MNXR109642

14. Acyl-CoA:acetyl-CoA C-acyltransferase, EC 2.3.1.16
   Acetyl-CoA + Acyl-CoA <=> CoA + 3-Oxoacyl-CoA  (cytosol)
   Genes: NZ_CP016211_1_11582027_11580759 or NZ_CP016211_1_11746263_11747450
   KEGG R00391; MetaNetX MNXR100928

15. (3S)-3-Hydroxyacyl-CoA:NAD+ oxidoreductase, EC 1.1.1.35
   NAD + (S)-3-Hydroxyacyl-CoA <=> H+ + NADH + 3-Oxoacyl-CoA  (cytosol)
   Genes: NZ_CP016211_1_11580693_11578555 or NZ_CP016211_1_3588381_3586222
   KEGG R01778; MetaNetX MNXR100551

16. Lauroyl-CoA:acetyl-CoA C-acyltransferase, EC 2.3.1.16
   Acetyl-CoA + Lauroyl-CoA <=> CoA + 3-Oxotetradecanoyl-CoA  (cytosol)
   Genes: NZ_CP016211_1_11582027_11580759 or NZ_CP016211_1_11746263_11747450
   KEGG R03858; MetaNetX MNXR95201

17. (S)-3-Hydroxytetradecanoyl-CoA:NAD+ oxidoreductase, EC 1.1.1.35
   H+ + NADH + 3-Oxotetradecanoyl-CoA => NAD + (S)-3-Hydroxytetradecanoyl-CoA  (cytosol)
   Genes: NZ_CP016211_1_11580693_11578555 or NZ_CP016211_1_3588381_3586222
   KEGG R04739; MetaNetX MNXR100547

18. (S)-3-Hydroxytetradecanoyl-CoA hydro-lyase, EC 4.2.1.74
   (S)-3-Hydroxytetradecanoyl-CoA <=> H2O + (2E)-Tetradecenoyl-CoA  (cytosol)
   Genes: NZ_CP016211_1_11580693_11578555 or NZ_CP016211_1_3588339_3586228
   KEGG R04740; MetaNetX MNXR97891

19. rxn07681, EC 2.3.1.16
   Acetyl-CoA + OPC6-CoA <=> CoA + 3-Oxo-OPC8-CoA  (cytosol)
   Genes: NZ_CP016211_1_11582027_11580759 or NZ_CP016211_1_11746263_11747450
   KEGG R07891; MetaNetX MNXR111474

20. rxn07680, EC 1.1.1.35
   NAD + 3-Hydroxy-OPC8-CoA <=> H+ + NADH + 3-Oxo-OPC8-CoA  (cytosol)
   Genes: NZ_CP016211_1_11580693_11578555 or NZ_CP016211_1_3588381_3586222
   KEGG R07890; MetaNetX MNXR111473

21. rxn07685, EC 2.3.1.16
   Acetyl-CoA + OPC4-CoA <=> CoA + 3-Oxo-OPC6-CoA  (cytosol)
   Genes: NZ_CP016211_1_11582027_11580759 or NZ_CP016211_1_11746263_11747450
   KEGG R07895; MetaNetX MNXR111478

22. rxn07684, EC 1.1.1.35
   NAD + 3-Hydroxy-OPC6-CoA <=> H+ + NADH + 3-Oxo-OPC6-CoA  (cytosol)
   Genes: NZ_CP016211_1_11580693_11578555 or NZ_CP016211_1_3588381_3586222
   KEGG R07894; MetaNetX MNXR111477

23. rxn07689, EC 2.3.1.16
   Acetyl-CoA + (+)-7-Isojasmonic acid CoA <=> CoA + 3-Oxo-OPC4-CoA  (cytosol)
   Genes: NZ_CP016211_1_11582027_11580759 or NZ_CP016211_1_11746263_11747450
   KEGG R07899; MetaNetX MNXR111482

24. rxn07688, EC 1.1.1.35
   NAD + 3-Hydroxy-OPC4-CoA <=> H+ + NADH + 3-Oxo-OPC4-CoA  (cytosol)
   Genes: NZ_CP016211_1_11580693_11578555 or NZ_CP016211_1_3588381_3586222
   KEGG R07898; MetaNetX MNXR111481

25. rxn07727, EC 2.3.1.16
   Acetyl-CoA + (4Z,7Z,10Z,13Z,16Z,19Z)-Docosahexaenoyl-CoA <=> CoA + (6Z,9Z,12Z,15Z,18Z,21Z)-3-Oxotetracosahexa-6,9,12,15,18,21-enoyl-CoA  (cytosol)
   Genes: NZ_CP016211_1_11582027_11580759 or NZ_CP016211_1_11746263_11747450
   KEGG R07937; MetaNetX MNXR111520

26. rxn07743, EC 2.3.1.16
   Acetyl-CoA + (4Z,7Z,10Z,13Z,16Z)-Docosapentaenoyl-CoA <=> CoA + (6Z,9Z,12Z,15Z,18Z)-3-Oxotetracosapenta-6,9,12,15,18-enoyl-CoA  (cytosol)
   Genes: NZ_CP016211_1_11582027_11580759 or NZ_CP016211_1_11746263_11747450
   KEGG R07953; MetaNetX MNXR111536

27. 7-methyl-3-oxo-6-octenoyl-CoA:acetyl-CoA C-acyltransferase, EC 2.3.1.16
   CoA + 7-Methyl-3-oxo-6-octenoyl-CoA <=> Acetyl-CoA + 5-Methylhex-4-enoyl-CoA  (cytosol)
   Genes: NZ_CP016211_1_11582027_11580759 or NZ_CP016211_1_11746263_11747450
   KEGG R08091; MetaNetX MNXR111670

28. 3-methylcrotonyl-CoA:acetyl-CoA C-acyltransferase, EC 2.3.1.16
   CoA + 5-Methyl-3-oxo-4-hexenoyl-CoA <=> H+ + Acetyl-CoA + Dimethylacryloyl-CoA  (cytosol)
   Genes: NZ_CP016211_1_11582027_11580759 or NZ_CP016211_1_11746263_11747450
   KEGG R08095; MetaNetX MNXR111674

29. Butanoate:CoA ligase (AMP-forming), EC 6.2.1.3
   ATP + CoA + Butyrate => H+ + AMP + PPi + Butyryl-CoA  (cytosol)
   Genes: NZ_CP016211_1_3178765_3177107 or NZ_CP016211_1_8035428_8036978
   KEGG R01176; MetaNetX MNXR106852

30. Palmitate:CoA ligase (AMP-forming), EC 6.2.1.3
   ATP + CoA + Palmitate => H+ + AMP + PPi + Palmitoyl-CoA  (cytosol)
   Genes: NZ_CP016211_1_3178765_3177107 or NZ_CP016211_1_8035428_8036978
   KEGG R01280; MetaNetX MNXR99153

31. (S)-3-Hydroxybutanoyl-CoA:NAD+ oxidoreductase, EC 1.1.1.35
   NAD + (S)-3-Hydroxybutyryl-CoA <=> H+ + NADH + Acetoacetyl-CoA  (cytosol)
   Genes: NZ_CP016211_1_11580693_11578555 or NZ_CP016211_1_3588381_3586222
   KEGG R01975; MetaNetX MNXR100541

32. (S)-3-Hydroxydodecanoyl-CoA hydro-lyase, EC 4.2.1.74
   (S)-3-Hydroxydodecanoyl-CoA <=> H2O + (2E)-Dodecenoyl-CoA  (cytosol)
   Genes: NZ_CP016211_1_11580693_11578555 or NZ_CP016211_1_3588339_3586228
   KEGG R04170; MetaNetX MNXR97890

33. (S)-3-Hydroxyhexadecanoyl-CoA hydro-lyase, EC 4.2.1.74
   (S)-3-Hydroxyhexadecanoyl-CoA <=> H2O + (2E)-Hexadecenoyl-CoA  (cytosol)
   Genes: NZ_CP016211_1_11580693_11578555 or NZ_CP016211_1_3588339_3586228
   KEGG R04738; MetaNetX MNXR97892

34. (S)-Hydroxydecanoyl-CoA hydro-lyase, EC 4.2.1.74
   (S)-Hydroxydecanoyl-CoA <=> H2O + (2E)-Decenoyl-CoA  (cytosol)
   Genes: NZ_CP016211_1_11580693_11578555 or NZ_CP016211_1_3588339_3586228
   KEGG R04744; MetaNetX MNXR97889

35. (S)-Hydroxyoctanoyl-CoA hydro-lyase, EC 4.2.1.74
   (S)-Hydroxyoctanoyl-CoA <=> H2O + (2E)-Octenoyl-CoA  (cytosol)
   Genes: NZ_CP016211_1_11580693_11578555 or NZ_CP016211_1_3588339_3586228
   KEGG R04746; MetaNetX MNXR97888

36. (S)-Hydroxyhexanoyl-CoA hydro-lyase, EC 4.2.1.74
   (S)-Hydroxyhexanoyl-CoA <=> H2O + (2E)-Hexenoyl-CoA  (cytosol)
   Genes: NZ_CP016211_1_11580693_11578555 or NZ_CP016211_1_3588339_3586228
   KEGG R04749; MetaNetX MNXR97886

37. 3alpha,7alpha,24-trihydroxy-5beta-cholestanoyl-CoA:NAD+ oxidoreductase, EC 1.1.1.35
   NAD + 3alpha,7alpha,24-Trihydroxy-5beta-cholestanoyl-CoA <=> H+ + NADH + 3alpha,7alpha-Dihydroxy-5beta-24-oxocholestanoyl-CoA  (cytosol)
   Genes: NZ_CP016211_1_11580693_11578555 or NZ_CP016211_1_3588381_3586222
   KEGG R04810; MetaNetX MNXR109134

38. acetyl-CoA C-acyltransferase, putative / 3-ketoacyl-CoA thiolase, putative, EC 2.3.1.16
   CoA + 3alpha,7alpha-Dihydroxy-5beta-24-oxocholestanoyl-CoA => Propionyl-CoA + Chenodeoxyglycocholoyl-CoA  (cytosol)
   Genes: NZ_CP016211_1_11582027_11580759 or NZ_CP016211_1_11746263_11747450

39. 3alpha,7alpha,12alpha,24-tetrahydroxy-5beta-cholestanoyl-CoA:NAD+ oxidoreductase, EC 1.1.1.35
   NAD + 3alpha,7alpha,12alpha,24-Tetrahydroxy-5beta-cholestanoyl-CoA <=> H+ + NADH + 3alpha,7alpha,12alpha-Trihydroxy-5beta-24-oxocholestanoyl-CoA  (cytosol)
   Genes: NZ_CP016211_1_11580693_11578555 or NZ_CP016211_1_3588381_3586222
   KEGG R04812; MetaNetX MNXR109136

40. 3alpha,7alpha,12alpha,24-tetrahydroxy-5beta-cholestanoyl-CoA:NAD+ oxidoreductase, EC 1.1.1.35
   NAD + (24R,25R)-3alpha,7alpha,12alpha,24-Tetrahydroxy-5beta-cholestan-26- oyl-CoA <=> H+ + NADH + 3alpha,7alpha,12alpha-Trihydroxy-5beta-24-oxocholestanoyl-CoA  (cytosol)
   Genes: NZ_CP016211_1_11580693_11578555 or NZ_CP016211_1_3588381_3586222

41. (3S)-3-Hydroxyacyl-CoA:NAD+ oxidoreductase, EC 1.1.1.35
   NAD + (Hydroxymethylphenyl)succinyl-CoA <=> H+ + NADH + Benzoylsuccinyl-CoA  (cytosol)
   Genes: NZ_CP016211_1_11580693_11578555 or NZ_CP016211_1_3588381_3586222
   KEGG R05575; MetaNetX MNXR109693

42. (S)-3-hydroxyacyl-CoA:NAD+ oxidoreductase, EC 1.1.1.35
   H+ + NADH + 3-Oxoadipyl-CoA => NAD + (3S)-3-Hydroxyadipyl-CoA  (cytosol)
   Genes: NZ_CP016211_1_11580693_11578555 or NZ_CP016211_1_3588381_3586222
   KEGG R06941; MetaNetX MNXR100555

43. FACOAL140(ISO), EC 6.2.1.3
   ATP + CoA + fa1 => AMP + PPi + fa1coa  (cytosol)
   Genes: NZ_CP016211_1_3178765_3177107 or NZ_CP016211_1_8035428_8036978

44. FACOAL150(anteiso), EC 6.2.1.3
   ATP + CoA + fa4 => AMP + PPi + fa4coa  (cytosol)
   Genes: NZ_CP016211_1_3178765_3177107 or NZ_CP016211_1_8035428_8036978

45. FACOAL150(ISO), EC 6.2.1.3
   ATP + CoA + fa3 => AMP + PPi + fa3coa  (cytosol)
   Genes: NZ_CP016211_1_3178765_3177107 or NZ_CP016211_1_8035428_8036978

46. FACOAL160(ISO), EC 6.2.1.3
   ATP + CoA + fa6 => AMP + PPi + fa6coa  (cytosol)
   Genes: NZ_CP016211_1_3178765_3177107 or NZ_CP016211_1_8035428_8036978

47. FACOAL170(anteiso), EC 6.2.1.3
   ATP + CoA + fa12 => AMP + PPi + fa12coa  (cytosol)
   Genes: NZ_CP016211_1_3178765_3177107 or NZ_CP016211_1_8035428_8036978

48. FACOAL170(ISO), EC 6.2.1.3
   ATP + CoA + fa11 => AMP + PPi + fa11coa  (cytosol)
   Genes: NZ_CP016211_1_3178765_3177107 or NZ_CP016211_1_8035428_8036978

49. acyl-coenzyme A ligase, EC 6.2.1.3
   ATP + CoA + Myristic acid => H+ + AMP + PPi + Myristoyl-CoA  (cytosol)
   Genes: NZ_CP016211_1_3178765_3177107 or NZ_CP016211_1_8035428_8036978

50. (3S)-3-Hydroxyacyl-CoA hydro-lyase, EC 4.2.1.74
   (S)-3-Hydroxyacyl-CoA <=> H2O + trans-2-Enoyl-CoA  (cytosol)
   Genes: NZ_CP016211_1_11580693_11578555 or NZ_CP016211_1_3588339_3586228
   KEGG R02685; MetaNetX MNXR107667

51. rxn07679, EC 4.2.1.74
   3-Hydroxy-OPC8-CoA <=> H2O + trans-2-Enoyl-OPC8-CoA  (cytosol)
   Genes: NZ_CP016211_1_11580693_11578555 or NZ_CP016211_1_3588339_3586228
   KEGG R07889; MetaNetX MNXR111472

52. rxn07683, EC 4.2.1.74
   3-Hydroxy-OPC6-CoA <=> H2O + trans-2-Enoyl-OPC6-CoA  (cytosol)
   Genes: NZ_CP016211_1_11580693_11578555 or NZ_CP016211_1_3588339_3586228
   KEGG R07893; MetaNetX MNXR111476

53. rxn07687, EC 4.2.1.74
   3-Hydroxy-OPC4-CoA <=> H2O + trans-2-Enoyl-OPC4-CoA  (cytosol)
   Genes: NZ_CP016211_1_11580693_11578555 or NZ_CP016211_1_3588339_3586228
   KEGG R07897; MetaNetX MNXR111480

54. 3-hydroxy-5-methylhex-4-enoyl-CoA:NAD+ oxidoreductase, EC 1.1.1.35
   NAD + 3-Hydroxy-5-methylhex-4-enoyl-CoA <=> H+ + NADH + 5-Methyl-3-oxo-4-hexenoyl-CoA  (cytosol)
   Genes: NZ_CP016211_1_11580693_11578555 or NZ_CP016211_1_3588381_3586222
   KEGG R08094; MetaNetX MNXR111673

55. fatty-acid-CoA ligase (decanoate transport via vectoral Co-A coupling), EC 6.2.1.3
   ATP [cytosol] + CoA [cytosol] + H+ [extracellular space] + Decanoate [extracellular space] => 2 H+ [cytosol] + AMP [cytosol] + PPi [cytosol] + Decanoyl-CoA [cytosol]
   Genes: NZ_CP016211_1_3178765_3177107 or NZ_CP016211_1_8035428_8036978

56. fatty-acid-CoA ligase (dodecanoate transport via vectoral Co-A coupling), EC 6.2.1.3
   ATP [cytosol] + CoA [cytosol] + H+ [extracellular space] + ddca [extracellular space] => 2 H+ [cytosol] + AMP [cytosol] + PPi [cytosol] + Lauroyl-CoA [cytosol]
   Genes: NZ_CP016211_1_3178765_3177107 or NZ_CP016211_1_8035428_8036978

57. fatty-acid-CoA ligase (tetradecanoate transport via vectoral Co-A coupling), EC 6.2.1.3
   ATP [cytosol] + CoA [cytosol] + H+ [extracellular space] + Myristic acid [extracellular space] => 2 H+ [cytosol] + AMP [cytosol] + PPi [cytosol] + Myristoyl-CoA [cytosol]
   Genes: NZ_CP016211_1_3178765_3177107 or NZ_CP016211_1_8035428_8036978

58. fatty-acid-CoA ligase (tetradecenoate transport via vectoral Co-A coupling), EC 6.2.1.3
   ATP [cytosol] + CoA [cytosol] + H+ [extracellular space] + tetradecenoate [extracellular space] => H+ [cytosol] + AMP [cytosol] + PPi [cytosol] + Tetradecenoyl-CoA [cytosol]
   Genes: NZ_CP016211_1_3178765_3177107 or NZ_CP016211_1_8035428_8036978

59. fatty-acid-CoA ligase (hexadecanoate transport via vectoral Co-A coupling), EC 6.2.1.3
   ATP [cytosol] + CoA [cytosol] + H+ [extracellular space] + Palmitate [extracellular space] => 2 H+ [cytosol] + AMP [cytosol] + PPi [cytosol] + Palmitoyl-CoA [cytosol]
   Genes: NZ_CP016211_1_3178765_3177107 or NZ_CP016211_1_8035428_8036978

60. fatty-acid-CoA ligase (hexadecenoate transport via vectoral Co-A coupling), EC 6.2.1.3
   ATP [cytosol] + CoA [cytosol] + H+ [extracellular space] + hexadecenoate [extracellular space] => H+ [cytosol] + AMP [cytosol] + PPi [cytosol] + Hexadecenoyl-CoA [cytosol]
   Genes: NZ_CP016211_1_3178765_3177107 or NZ_CP016211_1_8035428_8036978

61. fatty-acid-CoA ligase (octadecanoate transport via vectoral Co-A coupling), EC 6.2.1.3
   ATP [cytosol] + CoA [cytosol] + H+ [extracellular space] + ocdca [extracellular space] => 2 H+ [cytosol] + AMP [cytosol] + PPi [cytosol] + strcoa [cytosol]
   Genes: NZ_CP016211_1_3178765_3177107 or NZ_CP016211_1_8035428_8036978

62. fatty-acid-CoA ligase (octadecenoate transport via vectoral Co-A coupling), EC 6.2.1.3
   ATP [cytosol] + CoA [cytosol] + H+ [extracellular space] + octadecenoate [extracellular space] => H+ [cytosol] + AMP [cytosol] + PPi [cytosol] + Octadecenoyl-CoA [cytosol]
   Genes: NZ_CP016211_1_3178765_3177107 or NZ_CP016211_1_8035428_8036978

63. fatty-acid-CoA ligase (hexanoate transport via vectoral Co-A coupling), EC 6.2.1.3
   ATP [cytosol] + CoA [cytosol] + H+ [extracellular space] + Hexanoate [extracellular space] => 2 H+ [cytosol] + AMP [cytosol] + PPi [cytosol] + Hexanoyl-CoA [cytosol]
   Genes: NZ_CP016211_1_3178765_3177107 or NZ_CP016211_1_8035428_8036978

64. fatty-acid-CoA ligase (octanoate transport via vectoral Co-A coupling), EC 6.2.1.3
   ATP [cytosol] + CoA [cytosol] + H+ [extracellular space] + octanoate [extracellular space] => 2 H+ [cytosol] + AMP [cytosol] + PPi [cytosol] + Octanoyl-CoA [cytosol]
   Genes: NZ_CP016211_1_3178765_3177107 or NZ_CP016211_1_8035428_8036978

65. 3-hydroxyacyl-CoA dehydrogenase (3-oxooctadecanoyl-CoA), EC 1.1.1.35
   NAD + (S)-3-Hydroxyoctadecanoyl-CoA => H+ + NADH + 3-Oxostearoyl-CoA  (cytosol)
   Genes: NZ_CP016211_1_11580693_11578555 or NZ_CP016211_1_3588381_3586222

66. 3-ketoacyl-CoA thiolase, EC 2.3.1.16
   CoA + 3-Oxostearoyl-CoA => H+ + Acetyl-CoA + Palmitoyl-CoA  (cytosol)
   Genes: NZ_CP016211_1_11582027_11580759 or NZ_CP016211_1_11746263_11747450

67. octanoyl-CoA ligase, EC 6.2.1.3
   ATP + CoA + octanoate => H+ + AMP + PPi + Octanoyl-CoA  (cytosol)
   Genes: NZ_CP016211_1_3178765_3177107 or NZ_CP016211_1_8035428_8036978
   MetaNetX MNXR99205

68. fatty-acid--CoA ligase (octadecynoate), EC 6.2.1.3
   ATP + CoA + octadecynoate => AMP + PPi + Octadecynoyl-CoA  (cytosol)
   Genes: NZ_CP016211_1_3178765_3177107 or NZ_CP016211_1_8035428_8036978

69. acyl-coenzyme A ligase, EC 6.2.1.3
   ATP + CoA + ocdca => H+ + AMP + PPi + strcoa  (cytosol)
   Genes: NZ_CP016211_1_3178765_3177107 or NZ_CP016211_1_8035428_8036978
   MetaNetX MNXR99164

70. acyl-coenzyme A ligase, EC 6.2.1.3
   ATP + CoA + ddca => H+ + AMP + PPi + Lauroyl-CoA  (cytosol)
   Genes: NZ_CP016211_1_3178765_3177107 or NZ_CP016211_1_8035428_8036978
   MetaNetX MNXR120051

71. fatty-acid--CoA ligase (decanoate), peroxisomal, EC 6.2.1.3
   ATP + CoA + Decanoate => H+ + AMP + PPi + Decanoyl-CoA  (cytosol)
   Genes: NZ_CP016211_1_3178765_3177107 or NZ_CP016211_1_8035428_8036978
   MetaNetX MNXR118203

72. fatty-acid--CoA ligase (Iso-C16:1), EC 6.2.1.3
   ATP + CoA + Fatty acid (Iso-C16:1) <=> H+ + AMP + PPi + Iso-C16:1 CoA  (cytosol)
   Genes: NZ_CP016211_1_3178765_3177107 or NZ_CP016211_1_8035428_8036978

73. fatty-acid--CoA ligase (anteiso-C17:1), EC 6.2.1.3
   ATP + CoA + Fatty acid (Anteiso-C17:1) <=> H+ + AMP + PPi + Anteiso-C17:1 CoA  (cytosol)
   Genes: NZ_CP016211_1_3178765_3177107 or NZ_CP016211_1_8035428_8036978

74. fatty-acid--CoA ligase (Iso-C17:1), EC 6.2.1.3
   ATP + CoA + Fatty acid (Iso-C17:1) <=> H+ + AMP + PPi + Iso-C17:1 CoA  (cytosol)
   Genes: NZ_CP016211_1_3178765_3177107 or NZ_CP016211_1_8035428_8036978

75. fatty-acid--CoA ligase (Iso-C14:0), EC 6.2.1.3
   ATP + CoA + fa1 => AMP + PPi + Iso-C14:0 CoA  (cytosol)
   Genes: NZ_CP016211_1_3178765_3177107 or NZ_CP016211_1_8035428_8036978

76. fatty-acid--CoA ligase (anteiso-C15:0), EC 6.2.1.3
   ATP + CoA + fa4 => AMP + PPi + Anteiso-C15:0 CoA  (cytosol)
   Genes: NZ_CP016211_1_3178765_3177107 or NZ_CP016211_1_8035428_8036978

77. fatty-acid--CoA ligase (Iso-C15:0), EC 6.2.1.3
   ATP + CoA + fa3 => AMP + PPi + Iso-C15:0 CoA  (cytosol)
   Genes: NZ_CP016211_1_3178765_3177107 or NZ_CP016211_1_8035428_8036978

78. fatty-acid--CoA ligase (Iso-C16:0), EC 6.2.1.3
   ATP + CoA + fa6 => AMP + PPi + Iso-C16:0 CoA  (cytosol)
   Genes: NZ_CP016211_1_3178765_3177107 or NZ_CP016211_1_8035428_8036978

79. fatty-acid--CoA ligase (Iso-C17:0), EC 6.2.1.3
   ATP + CoA + fa11 => AMP + PPi + Iso-C17:0 CoA  (cytosol)
   Genes: NZ_CP016211_1_3178765_3177107 or NZ_CP016211_1_8035428_8036978

80. acyl coa transferase (c18:1(c9)), EC 6.2.1.3
   ATP + CoA + Oleate => H+ + AMP + PPi + cis-octadec-9-enoyl-coa  (cytosol)
   Genes: NZ_CP016211_1_3178765_3177107 or NZ_CP016211_1_8035428_8036978
   MetaNetX MNXR122919

81. 3-Hydroxy-2-methylpropanoate:NAD+ oxidoreductase, EC 1.1.1.35
   NAD + (2R)-3-hydroxy-2-methylpropanoate <=> H+ + NADH + (2S)-2-methyl-3-oxopropanoate  (cytosol)
   Genes: NZ_CP016211_1_11580693_11578555 or NZ_CP016211_1_3588381_3586222

Genes: NZ_CP016211_1_11582027_11580759, NZ_CP016211_1_11746263_11747450, NZ_CP016211_1_3178765_3177107, NZ_CP016211_1_8035428_8036978, NZ_CP016211_1_11580693_11578555, NZ_CP016211_1_3588381_3586222, NZ_CP016211_1_3588339_3586228

Subsystem: fatty acid salvage